Organism: Brassica oleracea var. oleracea
Source: Boleracea_oleraceaCyc enzyme list, placed on PMN pathways by enzyme name (computationally predicted pathway/genome database)

Reaction steps:
1. (S)-malate + NAD+ <=> oxaloacetate + NADH + H+ (EC 1.1.1.37)
   enzyme: malate dehydrogenase, encoded by Bo6g031300, Bo5g092980, Bo3g007180, Bo7g062050, Bo9g173890, Bo9g098950, Bo3g183840, Bo2g009460, Bo5g004570, Bo8g002940, Bo5g016610, Bo3g167150, Bo2g015430, Bo9g134980, Bo9g002400, Bo3g018790, Bo3g042870, Bo6g029380, Bo7g041300, Bo1g098510, Bo9g022470, Bo7g095660, Bo2g010580, Bo01160s020, Bo4g151040, Bo2g151780, Bo6g086090, Bo6g029400, Bo6g073090, Bo3g115020, Bo7g108950, Bo2g028650, Bo3g134610, Bo6g072220, Bo9g059040, Bo2g015400, Bo3g054700
2. oxaloacetate + ATP <=> CO2 + phosphoenolpyruvate + ADP (EC 4.1.1.49)
   enzyme: phosphoenolpyruvate carboxykinase (ATP), encoded by Bo5g148110, Bo1g003330, Bo7g118780, Bo3g097830, Bo2g168210
3. (S)-malate + NAD+ => pyruvate + CO2 + NADH (EC 1.1.1.38)
   enzyme: malate dehydrogenase, NAD-requiring, encoded by Bo9g002400, Bo9g022470, Bo6g073090, Bo6g072220, Bo3g054700
4. (S)-malate + NADP+ => pyruvate + CO2 + NADPH (EC 1.1.1.40)
   enzyme: malate dehydrogenase, encoded by Bo6g031300, Bo5g092980, Bo3g007180, Bo7g062050, Bo9g173890, Bo9g098950, Bo3g183840, Bo2g009460, Bo5g004570, Bo8g002940, Bo5g016610, Bo3g167150, Bo2g015430, Bo9g134980, Bo9g002400, Bo3g018790, Bo3g042870, Bo6g029380, Bo7g041300, Bo1g098510, Bo9g022470, Bo7g095660, Bo2g010580, Bo01160s020, Bo4g151040, Bo2g151780, Bo6g086090, Bo6g029400, Bo6g073090, Bo3g115020, Bo7g108950, Bo2g028650, Bo3g134610, Bo6g072220, Bo9g059040, Bo2g015400, Bo3g054700
5. H2O + pyruvate + ATP <=> 2 H+ + phosphate + phosphoenolpyruvate + AMP (EC 2.7.9.2)
   no enzyme is linked to this step in the database
   follows step 3
6. phosphoenolpyruvate + H2O <=> 2-phospho-D-glycerate (EC 4.2.1.11)
   enzyme: enolase, encoded by Bo4g186340, Bo6g118330, Bo3g030160, Bo1g139200, Bo4g033430, Bo4g061400, Bo2g075080, Bo8g082380
   follows step 2
7. 2-phospho-D-glycerate <=> 3-phospho-D-glycerate (EC 5.4.2.12)
   enzyme: 2,3-bisphosphoglycerate-independent phosphoglycerate mutase, encoded by Bo4g137990, Bo8g058870, Bo7g088810, Bo5g139870, Bo2g149520
8. 3-phospho-D-glycerate + ATP <=> 3-phospho-D-glyceroyl phosphate + ADP (EC 2.7.2.3)
   enzyme: phosphoglycerate kinase, encoded by Bo6g080950, Bo5g133150, Bo1g138960, Bo3g065130, Bo6g123950, Bo6g080960, Bo19904s010, Bo2g095370
9. H+ + 3-phospho-D-glyceroyl phosphate + NADH <=> D-glyceraldehyde 3-phosphate + phosphate + NAD+ (EC 1.2.1.12)
   enzyme: glyceraldehyde-3-phosphate dehydrogenase, encoded by Bo00285s370, Bo8g065470, Bo5g021670, Bo2g095350, Bo7g083800, Bo8g107420, Bo5g148380, Bo3g057250, Bo6g080970, Bo5g016460, Bo1g152180, Bo8g024290, Bo5g017500, Bo8g107880
10. glycerone phosphate <=> D-glyceraldehyde 3-phosphate (EC 5.3.1.1)
   enzyme: triose-phosphate isomerase, encoded by Bo4g145780, Bo8g089760, Bo4g116710, Bo8g089730, Bo8g101980, Bo4g116720
   follows step 11
11. glycerone phosphate + D-glyceraldehyde 3-phosphate <=> β-D-fructofuranose 1,6-bisphosphate (EC 4.1.2.13)
   enzyme: fructose-bisphosphate aldolase, encoded by Bo4g145900, Bo7g119470, Bo1g002260, Bo9g181810, Bo4g186300, Bo2g133780, Bo4g122950, Bo8g082370, Bo8g101840, Bo3g149690, Bo6g067020, Bo1g045330, Bo2g155800
   follows step 9
12. β-D-fructofuranose 1,6-bisphosphate + H2O => β-D-fructofuranose 6-phosphate + phosphate (EC 3.1.3.11; location: periplasm (sensu Gram-negative Bacteria), cytosol)
   enzyme: fructose-1,6-bisphosphatase, encoded by Bo4g120270, Bo7g097570, Bo3g101360, Bo6g067850, Bo8g023160, Bo4g076630, Bo6g092900, Bo3g039230, Bo4g045250, Bo3g044620, Bo4g120250, Bo28618s010, Bo9g018390, Bo1g128630, Bo3g007490, Bo8g083330, Bo4g045270
13. β-D-fructofuranose 6-phosphate <=> α-D-glucose 6-phosphate (EC 5.3.1.9)
   enzyme: glucose-6-phosphate isomerase, encoded by Bo9g058480, Bo1g039180, Bo7g109690

Genes (116): Bo6g031300, Bo5g092980, Bo3g007180, Bo7g062050, Bo9g173890, Bo9g098950, Bo3g183840, Bo2g009460, Bo5g004570, Bo8g002940, Bo5g016610, Bo3g167150, Bo2g015430, Bo9g134980, Bo9g002400, Bo3g018790, Bo3g042870, Bo6g029380, Bo7g041300, Bo1g098510, Bo9g022470, Bo7g095660, Bo2g010580, Bo01160s020, Bo4g151040, Bo2g151780, Bo6g086090, Bo6g029400, Bo6g073090, Bo3g115020, Bo7g108950, Bo2g028650, Bo3g134610, Bo6g072220, Bo9g059040, Bo2g015400, Bo3g054700, Bo5g148110, Bo1g003330, Bo7g118780, Bo3g097830, Bo2g168210, Bo4g186340, Bo6g118330, Bo3g030160, Bo1g139200, Bo4g033430, Bo4g061400, Bo2g075080, Bo8g082380, Bo4g137990, Bo8g058870, Bo7g088810, Bo5g139870, Bo2g149520, Bo6g080950, Bo5g133150, Bo1g138960, Bo3g065130, Bo6g123950, Bo6g080960, Bo19904s010, Bo2g095370, Bo00285s370, Bo8g065470, Bo5g021670, Bo2g095350, Bo7g083800, Bo8g107420, Bo5g148380, Bo3g057250, Bo6g080970, Bo5g016460, Bo1g152180, Bo8g024290, Bo5g017500, Bo8g107880, Bo4g145780, Bo8g089760, Bo4g116710, Bo8g089730, Bo8g101980, Bo4g116720, Bo4g145900, Bo7g119470, Bo1g002260, Bo9g181810, Bo4g186300, Bo2g133780, Bo4g122950, Bo8g082370, Bo8g101840, Bo3g149690, Bo6g067020, Bo1g045330, Bo2g155800, Bo4g120270, Bo7g097570, Bo3g101360, Bo6g067850, Bo8g023160, Bo4g076630, Bo6g092900, Bo3g039230, Bo4g045250, Bo3g044620, Bo4g120250, Bo28618s010, Bo9g018390, Bo1g128630, Bo3g007490, Bo8g083330, Bo4g045270, Bo9g058480, Bo1g039180, Bo7g109690

This is the pathway gluconeogenesis I

Identifier: GLUCONEO-PWY
Pathway class: Gluconeogenesis
Linked pathways: (S)-malate -> acetyl-CoA + H2O + glyoxylate => H+ + (S)-malate + coenzyme A
Evidence in the reference record: experimental

Summary (from the reference record of this pathway):
Gluconeogenesis is the generation of glucose from non-sugar carbon substrates like pyruvate, lactate, glycerol and a variety of amino acids. The conversion of amino acids into sugars occurs through the release of acetyl-CoA during their oxidation (e.g. fatty acid β-oxidation II (peroxisome)), which is then converted into oxaloacetate via the glyoxylate cycle. Pyruvate orthophosphate dikinase (PPDK), which catalyzes the conversion of pyruvate into phosphoenolpyruvate (PEP), is known for its role in C4 photosynthesis but has no established function in C3 plants. In Arabidopsis thaliana, one gene is thought to encode this enzyme. It has been proposed that it might provide a source of PEP to gluconeogenesis although this remains to be ascertained [PMID 16915520]. Although many of the steps in the gluconeogenesis pathways are shared with those of the glycolysis IV (plant cytosol), gluconeogenesis cannot be considered as a reversible occurrence of glycolysis because the three irreversible steps in glycolysis are bypassed in gluconeogenesis. Indeed, this mechanism ensures that both pathways do not function at the same time. One of these bypasses is the conversion step from fructose 1,6-bisphosphate to β-D-fructofuranose 6-phosphate: the glycolytic reaction is irreversibly catalyzed by phosphofructokinase, whereas, in gluconeogenesis, this is performed by a fructose-1.6-bisphosphatase. Further details concerning the regulation of gluconeogenesis/glycolysis can be found in. Note: The existence of this pathway in poplar has been computationally predicted. A preliminary review by a curator, based on various criteria, indicates that the pathway might be relevant in poplar. Nevertheless, the existence of this pathway in poplar has not been experimentally verified. For more information on the pathway please refer to the corresponding PlantCyc pathway linked to this page.
